A KEGG organism pathway
Organism: Varanus komodoensis (Komodo dragon) (Eukaryotes > Animals > Reptiles > Squamata)
Derived from the reference map by orthology, which does not show that the pathway is active here.

Genes
- TYRO3 (123026893): tyrosine-protein kinase receptor TYRO3 [K05116; EC 2.7.10.1]
- 123024083: hepatic lectin-like [K06563]
- 123024168: hepatic lectin-like [K06563]
- 123024177: hepatic lectin-like isoform X1 [K06563]
- 123035619: CD209 antigen-like protein E isoform X1 [K06563]
- HAVCR2 (123034036): hepatitis A virus cellular receptor 2 [K20413]
- MXRA8 (123030918): matrix remodeling-associated protein 8 isoform X1 [K24402]
- PHB1 (123030490): prohibitin [K17080]
- 123035666: CD209 antigen-like protein C

Name of this pathway: Virion - Flavivirus and Alphavirus - Varanus komodoensis (Komodo dragon)
KEGG pathway vko03264
Class: Genetic Information Processing > Information processing in viruses
